Pathway: JAK-STAT signaling pathway - Myotis davidii (David's myotis)
KEGG pathway myd04630
Organism: Myotis davidii (David's myotis) (Eukaryotes > Animals > Mammals > Chiroptera)
Derived from the reference map by orthology, which does not show that the pathway is active here.
Class: Environmental Information Processing > Signal transduction

The Janus kinase/signal transducers and activators of transcription (JAK/STAT) pathway is one of a handful of pleiotropic cascades used to transduce a multitude of signals for development and homeostasis in animals, from humans to flies. In mammals, the JAK/STAT pathway is the principal signaling mechanism for a wide array of cytokines and growth factors. Following the binding of cytokines to their cognate receptor, STATs are activated by members of the JAK family of tyrosine kinases. Once activated, they dimerize and translocate to the nucleus and modulate the expression of target genes. In addition to the activation of STATs, JAKs mediate the recruitment of other molecules such as the MAP kinases, PI3 kinase etc. These molecules process downstream signals via the Ras-Raf-MAP kinase and PI3 kinase pathways which results in the activation of additional transcription factors.

Interactions and regulation (reference wiring, genes placed by orthology)
IL2 group (IL2, IL4, IL7, IL9, IL15, IL21, TSLP) activates the complex of IL2RA group (IL2RA, IL2RB, IL2RG, IL4R, IL7R, IL9R, IL15RA, IL21R, 102771421 [TSLPR]) + JAK1/JAK3.
The complex of IL2RA group + JAK1/JAK3 activates STAT1 group (STAT1, STAT3, STAT5A, STAT6) by phosphorylation.
STAT1 group changes state to STAT1 group.
STAT1 group induces expression of CISH, SOCS1 group (SOCS1, SOCS2, SOCS4, SOCS5, SOCS7, SOCS6), BCL2, BCL2L1, PIM1, MYC, CCND1/CCND2/CCND3, CDKN1A, AOX1/102771691 [AOX] and GFAP.
CISH inhibits STAT1 group, STAT5A, STAT1/STAT3/STAT6, STAT3, STAT3/STAT4, STAT3/STAT5A, STAT1/STAT2 and STAT1/STAT3.
STAT3 changes state to STAT3.
STAT3 induces expression of CISH, SOCS1 group, BCL2, BCL2L1, PIM1, MYC, CCND1/CCND2/CCND3, CDKN1A, AOX1/102771691 [AOX] and GFAP.
SOCS1 group inhibits JAK1/JAK3, JAK2, the complex of JAK1/JAK2 + TYK2, the complex of JAK1/JAK3 + TYK2, the complex of JAK2 + TYK2, the complex of JAK1 + TYK2 and JAK1/JAK2.
JAK1/JAK3 activates PTPN11 and PIK3CA group (PIK3CA, PIK3CB, PIK3CD, PIK3R1, PIK3R3, PIK3R2) by phosphorylation.
PIK3CA group indirectly activates AKT3/AKT2.
AKT3/AKT2 indirectly activates MTOR.
The complex of JAK1/JAK3 + TYK2 activates PTPN11 and PIK3CA group by phosphorylation.
The complex of JAK1/JAK2 + TYK2 activates PTPN11 and PIK3CA group by phosphorylation.
JAK2 activates PTPN11 and PIK3CA group by phosphorylation.
The complex of JAK1 + TYK2 activates PTPN11 and PIK3CA group by phosphorylation.
The complex of JAK2 + TYK2 activates PTPN11 and PIK3CA group by phosphorylation.
JAK1/JAK2 activates PTPN11 and PIK3CA group by phosphorylation.
STAT1/STAT3/STAT6 changes state to STAT1/STAT3/STAT6.
STAT1/STAT3/STAT6 induces expression of CISH, SOCS1 group, BCL2, BCL2L1, PIM1, MYC, CCND1/CCND2/CCND3, CDKN1A, AOX1/102771691 [AOX] and GFAP.
STAT5A changes state to STAT5A.
STAT5A induces expression of CISH, SOCS1 group, BCL2, BCL2L1, PIM1, MYC, CCND1/CCND2/CCND3, CDKN1A, AOX1/102771691 [AOX] and GFAP.
STAT1/STAT2 changes state to STAT1/STAT2.
STAT1/STAT2 induces expression of CISH, SOCS1 group, BCL2, BCL2L1, PIM1, MYC, CCND1/CCND2/CCND3, CDKN1A, AOX1/102771691 [AOX] and GFAP.
STAT3/STAT5A changes state to STAT3/STAT5A.
STAT3/STAT5A induces expression of CISH, SOCS1 group, BCL2, BCL2L1, PIM1, MYC, CCND1/CCND2/CCND3, CDKN1A, AOX1/102771691 [AOX] and GFAP.
STAT3/STAT4 changes state to STAT3/STAT4.
STAT3/STAT4 induces expression of CISH, SOCS1 group, BCL2, BCL2L1, PIM1, MYC, CCND1/CCND2/CCND3, CDKN1A, AOX1/102771691 [AOX] and GFAP.
STAT1/STAT3 changes state to STAT1/STAT3.
STAT1/STAT3 induces expression of CISH, SOCS1 group, BCL2, BCL2L1, PIM1, MYC, CCND1/CCND2/CCND3, CDKN1A, AOX1/102771691 [AOX] and GFAP.
STAT1/STAT3 changes state to STAT1/STAT3.
STAT1/STAT3 induces expression of CISH, SOCS1 group, BCL2, BCL2L1, PIM1, MYC, CCND1/CCND2/CCND3, CDKN1A, AOX1/102771691 [AOX] and GFAP.
PTPN2 inhibits JAK1/JAK3, JAK2, the complex of JAK1/JAK2 + TYK2, the complex of JAK1/JAK3 + TYK2, the complex of JAK2 + TYK2, the complex of JAK1 + TYK2 and JAK1/JAK2 by dephosphorylation.
PTPN6 inhibits JAK1/JAK3, JAK2, the complex of JAK1/JAK2 + TYK2, the complex of JAK1/JAK3 + TYK2, the complex of JAK2 + TYK2, the complex of JAK1 + TYK2 and JAK1/JAK2 by dephosphorylation.
STAM2/STAM activates JAK1/JAK3, JAK2, the complex of JAK1/JAK2 + TYK2, the complex of JAK1/JAK3 + TYK2, the complex of JAK2 + TYK2, the complex of JAK1 + TYK2 and JAK1/JAK2.
IL5/CSF2 activates the complex of JAK2 + IL5RA/CSF2RB/102758217 [IL3RA].
The complex of JAK2 + IL5RA/CSF2RB/102758217 [IL3RA] activates STAT5A by phosphorylation.
IL6 group (IL6, IL13, IL27, OSM, CNTF, CLCF1) activates the complex of JAK1/JAK2 + IL4R group (IL4R, IL6R, IL6ST, IL11RA, IL13RA1, IL13RA2, IL27RA, IL31RA, OSMR, LIFR, CNTFR) + TYK2.
The complex of JAK1/JAK2 + IL4R group + TYK2 activates STAT1/STAT3/STAT6 by phosphorylation.
IL10 group (IL10, IL19, IL22, IL20, IL24, IL26) activates the complex of IL10RA group (IL10RA, IL10RB, IL20RA, IL20RB, IL22RA1, IL22RA2) + JAK1/JAK3 + TYK2.
The complex of IL10RA group + JAK1/JAK3 + TYK2 activates STAT3 by phosphorylation.
PTPN2 inhibits STAT1 group, STAT5A, STAT1/STAT3/STAT6, STAT3, STAT3/STAT4, STAT3/STAT5A, STAT1/STAT2 and STAT1/STAT3 by dephosphorylation.
PIAS1 group (PIAS1, PIAS2, PIAS3, PIAS4) inhibits STAT1 group, STAT5A, STAT1/STAT3/STAT6, STAT3, STAT3/STAT4, STAT3/STAT5A, STAT1/STAT2 and STAT1/STAT3.
IL12A/IL12B/IL23A activates the complex of JAK2 + IL12RB1/IL12RB2/IL23R + TYK2.
The complex of JAK2 + IL12RB1/IL12RB2/IL23R + TYK2 activates STAT3/STAT4 by phosphorylation.
EPO group (EPO, PRL, THPO, CSF3, LEP, 102761658 [GH]) activates the complex of JAK2 + EPOR group (EPOR, GHR, PRLR, MPL, CSF3R, LEPR).
The complex of JAK2 + EPOR group activates STAT3/STAT5A by phosphorylation.
IFNB1 group (IFNB1, IFNE, IFNK, IFNL3, 102766079 [IFNA], 102774772 [IFNL2_3], 102759213 [IFNW], 102760074 [IFNW]) activates the complex of JAK1 + IFNAR1 group (IFNAR1, IFNAR2, IFNLR1, IL10RB) + TYK2.
The complex of JAK1 + IFNAR1 group + TYK2 activates STAT1/STAT2 by phosphorylation.
EP300/CREBBP activates STAT1 group, STAT5A, STAT1/STAT3/STAT6, STAT3, STAT3/STAT4, STAT3/STAT5A, STAT1/STAT2 and STAT1/STAT3.
FHL1/102766362 [FHL1] ubiquitinates STAT1 group, STAT5A, STAT1/STAT3/STAT6, STAT3, STAT3/STAT4, STAT3/STAT5A, STAT1/STAT2 and STAT1/STAT3.
IFNG activates the complex of JAK1/JAK2 + IFNGR1/IFNGR2.
The complex of JAK1/JAK2 + IFNGR1/IFNGR2 activates STAT1/STAT3 by phosphorylation.
EGF/PDGFA/PDGFB activates the complex of JAK1/JAK2 + EGFR/PDGFRA/PDGFRB.
The complex of JAK1/JAK2 + EGFR/PDGFRA/PDGFRB activates STAT1/STAT3 by phosphorylation.
IRF9 binds STAT1/STAT2.
The complex of GRB2 + PTPN11 activates SOS2/SOS1.
SOS2/SOS1 activates HRAS.
HRAS activates RAF1.

Genes
IL7 (102751370): interleukin 7 [K05431]
TYK2 (102751430): tyrosine kinase 2 [K11219; EC 2.7.10.2]
IL12RB2 (102751523): interleukin 12 receptor subunit beta 2 [K05064]
IFNGR2 (102751646): interferon gamma receptor 2 [K05133]
STAT3 (102752037): signal transducer and activator of transcription 3 [K04692]
IL10RB (102752206): interleukin 10 receptor subunit beta [K05135]
IL4R (102752440): interleukin 4 receptor [K05071]
PDGFB (102752730): platelet derived growth factor subunit B [K17386]
PIK3R1 (102753036): phosphoinositide-3-kinase regulatory subunit 1 [K02649]
PIM1 (102753187): Pim-1 proto-oncogene, serine/threonine kinase [K04702; EC 2.7.11.1]
STAM2 (102753375): signal transducing adaptor molecule 2 [K04705]
IL12A (102753538): interleukin 12A [K05406]
CSF2RB (102753650): colony stimulating factor 2 receptor beta common subunit [K04738]
BCL2L1 (102753986): BCL2 like 1 [K04570]
IFNK (102754293): interferon kappa [K05441]
IFNLR1 (102754314): interferon lambda receptor 1 [K05140]
GRB2 (102754991): growth factor receptor bound protein 2 [K04364]
LIFR (102755267): leukemia inhibitory factor receptor alpha [K05058]
AOX1 (102755298): aldehyde oxidase [K00157; EC 1.2.3.1]
IL20RB (102755451): interleukin 20 receptor subunit beta [K05137]
IL15 (102755664): interleukin 15 [K05433]
CCND2 (102755701): cyclin D2 [K10151]
PIAS1 (102755722): protein inhibitor of activated STAT 1 [K04706; EC 2.3.2.-]
PTPN11 (102755861): protein tyrosine phosphatase, non-receptor type 11 [K07293; EC 3.1.3.48]
SOCS7 (102755890): suppressor of cytokine signaling 7 [K04699]
PTPN6 (102755999): protein tyrosine phosphatase, non-receptor type 6 [K05697; EC 3.1.3.48]
PIAS2 (102756110): protein inhibitor of activated STAT 2 [K16063; EC 2.3.2.-]
PTPN2 (102756120): protein tyrosine phosphatase, non-receptor type 2 [K18026; EC 3.1.3.48]
IL5RA (102756146): interleukin 5 receptor subunit alpha [K05067]
JAK1 (102756517): Janus kinase 1 [K11217; EC 2.7.10.2]
CCND3 (102756923): cyclin D3 [K10152]
PRLR (102756954): prolactin receptor [K05081]
IL12B (102756968): interleukin 12B [K05425]
STAT1 (102757059): signal transducer and activator of transcription 1 [K11220]
IL2RG (102757155): interleukin 2 receptor subunit gamma [K05070]
IL6R (102757197): interleukin 6 receptor [K05055]
STAT4 (102757535): signal transducer and activator of transcription 4 [K11222]
LEPR (102757565): leptin receptor [K05062]
CISH (102757635): cytokine inducible SH2 containing protein [K04701]
SOCS5 (102757786): suppressor of cytokine signaling 5 [K04698]
EGF (102758044): epidermal growth factor [K04357]
102758217: interleukin 3 receptor alpha [K04737]
MYC (102758544): v-myc avian myelocytomatosis viral oncogene homolog [K04377]
GFAP (102758796): glial fibrillary acidic protein [K05640]
PIK3CA (102758951): phosphatidylinositol-4,5-bisphosphate 3-kinase catalytic subunit alpha [K00922; EC 2.7.1.153]
102759213: interferon omega [K05440]
LEP (102759608): leptin [K05424]
IL20 (102759703): interleukin 20 [K22667]
CCND1 (102759793): cyclin D1 [K04503]
IL19 (102759997): interleukin 19 [K05444]
EP300 (102760017): E1A binding protein p300 [K04498; EC 2.3.1.48]
102760074: interferon omega [K05440]
IL9 (102760095): interleukin 9 [K05432]
CSF3 (102760106): colony stimulating factor 3 [K05423]
IL6 (102760336): interleukin 6 [K05405]
IFNE (102760369): interferon epsilon [K05442]
PIK3R3 (102760468): phosphoinositide-3-kinase regulatory subunit 3 [K02649]
IL27 (102761174): interleukin 27 [K22629]
IFNGR1 (102761556): interferon gamma receptor 1 [K05132]
TSLP (102761644): thymic stromal lymphopoietin [K05436]
102761658: growth hormone [K05438]
GHR (102761733): growth hormone receptor [K05080]
IL20RA (102761844): interleukin 20 receptor subunit alpha [K05136]
PDGFRA (102761943): platelet derived growth factor receptor alpha [K04363; EC 2.7.10.1]
IL21R (102762032): interleukin 21 receptor [K05075]
STAT5A (102762493): signal transducer and activator of transcription 5A [K11223]
HRAS (102762537): HRas proto-oncogene, GTPase [K02833]
PDGFA (102762551): platelet derived growth factor subunit A [K04359]
IL31RA (102762907): interleukin 31 receptor A [K22630]
EPO (102762912): erythropoietin [K05437]
IL21 (102763101): interleukin 21 [K05434]
IL6ST (102763204): interleukin 6 signal transducer [K05060]
SOS2 (102763262): SOS Ras/Rho guanine nucleotide exchange factor 2 [K03099]
FHL1 (102763356): four and a half LIM domains 1 [K14365]
PIK3R2 (102763670): phosphoinositide-3-kinase regulatory subunit 2 [K02649]
PDGFRB (102764172): platelet derived growth factor receptor beta [K05089; EC 2.7.10.1]
PIK3CB (102764343): phosphatidylinositol-4,5-bisphosphate 3-kinase catalytic subunit beta [K00922; EC 2.7.1.153]
CSF3R (102764425): colony stimulating factor 3 receptor [K05061]
SOCS2 (102764738): suppressor of cytokine signaling 2 [K04695]
IL10RA (102764914): interleukin 10 receptor subunit alpha [K05134]
PIAS4 (102765160): protein inhibitor of activated STAT 4 [K16065; EC 2.3.2.27]
IFNB1 (102765800): interferon beta 1 [K05415]
IL5 (102765865): interleukin 5 [K05428]
IL23A (102765952): interleukin 23 subunit alpha [K05426]
102766079: interferon alpha [K05414]
STAT2 (102766233): signal transducer and activator of transcription 2 [K11221]
PIK3CD (102766356): phosphatidylinositol-4,5-bisphosphate 3-kinase catalytic subunit delta [K00922; EC 2.7.1.153]
102766362: four and a half LIM domains protein 1 [K14365]
MTOR (102766933): mechanistic target of rapamycin [K07203; EC 2.7.11.1]
SOCS4 (102767035): suppressor of cytokine signaling 4 [K04697]
OSMR (102767197): oncostatin M receptor [K05057]
OSM (102767198): oncostatin M [K05418]
STAM (102767315): signal transducing adaptor molecule [K04705]
JAK3 (102767426): Janus kinase 3 [K11218; EC 2.7.10.2]
CLCF1 (102767523): cardiotrophin-like cytokine factor 1 [K05421]
CNTF (102767620): ciliary neurotrophic factor [K05420]
SOS1 (102768105): SOS Ras/Rac guanine nucleotide exchange factor 1 [K03099]
JAK2 (102768196): Janus kinase 2 [K04447; EC 2.7.10.2]
IRF9 (102768335): interferon regulatory factor 9 [K04693]
IL2RB (102768408): interleukin 2 receptor subunit beta [K05069]
CSF2 (102768422): colony stimulating factor 2 [K05427]
MPL (102768442): MPL proto-oncogene, thrombopoietin receptor [K05082]
IFNL3 (102768489): interferon lambda-3 [K22669]
STAT6 (102768984): signal transducer and activator of transcription 6 [K11225]
IL22RA1 (102769380): interleukin 22 receptor subunit alpha 1 [K05138]
BCL2 (102769473): BCL2, apoptosis regulator [K02161]
IL2RA (102769642): interleukin 2 receptor subunit alpha [K05068]
THPO (102769651): thrombopoietin [K06854]
IL12RB1 (102769690): interleukin 12 receptor subunit beta 1 [K05063]
SOCS6 (102769885): suppressor of cytokine signaling 6 [K04699]
IL15RA (102769926): interleukin 15 receptor subunit alpha [K05074]
IL22RA2 (102770739): interleukin 22 receptor subunit alpha 2 [K05139]
IL27RA (102770881): interleukin 27 receptor subunit alpha [K19598]
IL13RA2 (102771151): interleukin 13 receptor subunit alpha 2 [K05077]
102771421: thymic stromal-derived lymphopoietin receptor [K05078]
IL9R (102771551): interleukin 9 receptor [K05073]
102771691: aldehyde oxidase [K00157; EC 1.2.3.1]
AKT3 (102772266): AKT serine/threonine kinase 3 [K04456; EC 2.7.11.1]
SOCS1 (102772456): suppressor of cytokine signaling 1 [K04694]
IFNAR1 (102772617): interferon alpha and beta receptor subunit 1 [K05130]
RAF1 (102772748): Raf-1 proto-oncogene, serine/threonine kinase [K04366; EC 2.7.11.1]
IL7R (102772772): interleukin 7 receptor [K05072]
EPOR (102772788): erythropoietin receptor [K05079]
IFNAR2 (102772901): interferon alpha and beta receptor subunit 2 [K05131]
CDKN1A (102773038): cyclin dependent kinase inhibitor 1A [K06625]
AKT2 (102773065): AKT serine/threonine kinase 2 [K04456; EC 2.7.11.1]
PIAS3 (102773247): protein inhibitor of activated STAT 3 [K16064; EC 2.3.2.-]
CREBBP (102773412): CREB binding protein [K04498; EC 2.3.1.48]
IL13RA1 (102773525): interleukin 13 receptor subunit alpha 1 [K05076]
PRL (102773602): prolactin [K05439]
IL11RA (102773607): interleukin 11 receptor subunit alpha [K05056]
IL2 (102773629): interleukin 2 [K05429]
IL22 (102773650): interleukin 22 [K05445]
IL26 (102773925): interleukin 26 [K05446]
IL4 (102773980): interleukin 4 [K05430]
IFNG (102774208): interferon gamma [K04687]
IL13 (102774264): interleukin 13 [K05435]
IL24 (102774512): interleukin 24 [K22668]
102774772: interferon lambda 2/3 [K22669]
IL10 (102774814): interleukin 10 [K05443]
EGFR (102775204): epidermal growth factor receptor [K04361; EC 2.7.10.1]
CNTFR (102775217): ciliary neurotrophic factor receptor [K05059]
IL23R (102775548): interleukin 23 receptor [K05065]

Related pathways
MAPK signaling pathway; Cytokine-cytokine receptor interaction; Cell cycle; Ubiquitin mediated proteolysis; PI3K-Akt signaling pathway; Apoptosis
